MapMan bin: RNA biosynthesis > DNA-dependent RNA polymerase (Pol) complexes > Pol I-V shared regulatory components > subunit 11
Species: Chenopodium quinoa
Database: MapMan bin assignment (PLAZA 5.0)
Identifier: 15.1.6.9
Parent bin: RNA biosynthesis > DNA-dependent RNA polymerase (Pol) complexes > Pol I-V shared regulatory components

Genes assigned to this bin (5):
LOC110714853, LOC110711711, AUR62043813, LOC110688342, AUR62020054
